One subsystem of Corynebacterium-Pseudopelargi (paromita98/RECONSTRUCTION-OF-GENOME-SCALE-METABOLIC-MODEL), a genome-scale metabolic model of Corynebacterium pseudopelargi: 6 reactions and 3 genes.

reaction | equation | compartment | EC | gene rule | PMID
Nicotinate-nucleotide:dimethylbenzimidazole phospho-D-ribosyltransferase | Nicotinate ribonucleotide + Dimethylbenzimidazole <-> H+ + Niacin + alpha-Ribazole 5'-phosphate | cytosol | 2.4.2.21 | NZ_CP033898_1_776994_776131 | -
alpha-ribazole 5-phosphate phosphatase | H2O + alpha-Ribazole 5'-phosphate -> Phosphate + alpha-Ribazole | cytosol | 3.1.3.73 | NZ_CP033898_1_729128_730267 | -
Adenosylcobalamin 5'-phosphate synthase | alpha-Ribazole + Adenosylcobinamide-GDP <-> H+ + GMP + Calomide | cytosol | 2.7.8.26 | NZ_CP033898_1_776009_775194 | -
Nicotinate-nucleotide 5-hydroxybenzimidazole phosphoribosyltransferase | Nicotinate ribonucleotide + 5-hydroxybenzimidazole -> H+ + Niacin + N1-(5-Phospho-alpha-D-ribosyl)-5-hydroxybenzimidazole | cytosol | 2.4.2.21 | NZ_CP033898_1_776994_776131 | -
adenosylcobinamide-GDP ribazoletransferase | Adenosylcobinamide-GDP + N1-(5-Phospho-alpha-D-ribosyl)-5-hydroxybenzimidazole -> H+ + GMP + Coalpha-[alpha-(5-hydroxybenzimidazolyl)]-Cobeta-adenosylcobamide 5'-phosphate | cytosol | 2.7.8.26 | NZ_CP033898_1_776009_775194 | -
adenosylcobalamin/?-ribazole phosphatase | H2O + Coalpha-[alpha-(5-hydroxybenzimidazolyl)]-Cobeta-adenosylcobamide 5'-phosphate -> Phosphate + Coalpha-[alpha-(5-hydroxybenzimidazolyl)]-Cobeta-adenosylcobamide | cytosol | 3.1.3.73 | NZ_CP033898_1_729128_730267 | -

Subsystem: adenosylcobalamin biosynthesis from adenosylcobinamide-GDP I